# Redox homeostasis > thiol-based redox regulation

Organism: Capsicum annuum
Source: MapMan bin assignment (PLAZA 5.0)

Redox homeostasis > thiol-based redox regulation > thioredoxin reductase activities (5):
CAN.G128.7, CAN.G206.60, CAN.G219.47, CAN.G801.19, CAN.G809.1

Redox homeostasis > thiol-based redox regulation > peroxiredoxin activities (8):
CAN.G100.70 CAN.G1138.8 CAN.G1245.19 CAN.G143.22 CAN.G210.7 CAN.G546.41 CAN.G574.32 CAN.G69.21

Redox homeostasis > thiol-based redox regulation > thioredoxin activities (27):
CAN.G1045.19, CAN.G119.9, CAN.G1215.9, CAN.G128.66, CAN.G1299.10, CAN.G1389.7, CAN.G1921.8, CAN.G203.52, CAN.G206.107, CAN.G27.19, CAN.G27.21, CAN.G282.48, CAN.G30.5, CAN.G311.63, CAN.G311.75, CAN.G321.39, CAN.G358.20, CAN.G51.1, CAN.G52.15, CAN.G569.62, CAN.G587.7, CAN.G682.6, CAN.G698.1, CAN.G837.32, CAN.G843.43,
CAN.G851.34, CAN.G960.9

Redox homeostasis > thiol-based redox regulation > methionine sulfoxide reductase activities (9):
- CAN.G375.60
- CAN.G247.3
- CAN.G472.55
- CAN.G1671.2
- CAN.G848.3
- CAN.G504.57
- CAN.G889.13
- CAN.G724.41
- CAN.G17.19

Identifier: 10.4
Parent bin: Redox homeostasis
Child terms with annotated genes: Redox homeostasis > thiol-based redox regulation > thioredoxin reductase activities (5); Redox homeostasis > thiol-based redox regulation > peroxiredoxin activities (8); Redox homeostasis > thiol-based redox regulation > thioredoxin activities (27); Redox homeostasis > thiol-based redox regulation > methionine sulfoxide reductase activities (9)
